Escherichia fergusonii 22C036LT
===============================

Carbohydrate-active enzymes of this genome, by CAZy family (locus or protein name [GenBank protein]).
Taxonomy ID: 564
Lineage: cellular organisms; Bacteria; Pseudomonadati; Pseudomonadota; Gammaproteobacteria; Enterobacterales; Enterobacteriaceae; Escherichia
Glycoside Hydrolases (GH) in 42 proteins; GlycosylTransferases (GT) in 45 proteins; Carbohydrate Esterases (CE) in 4 proteins; Carbohydrate-Binding Modules (CBM) in 7 proteins

GH1
  Ef22C036LT_09700 (AscB) [BES30763.1]
  Ef22C036LT_00390 [BES29832.1]
  Ef22C036LT_32030 (BglA) [BES32996.1]
  Ef22C036LT_41450 (BglB) [BES33938.1]
GH2
  Ef22C036LT_30990 (LacZ) [BES32892.1]
GH3
  Ef22C036LT_22980 (NagZ) [BES32091.1]
  Ef22C036LT_26840 (BglX) [BES32477.1]
GH4
  Ef22C036LT_00210 [BES29814.1]
  Ef22C036LT_17910 (CelF) [BES31584.1]
GH8
  Ef22C036LT_39250 (BcsZ) [BES33718.1]
GH13
  Ef22C036LT_04660 (TreC) [BES30259.1]
  Ef22C036LT_16330 (AmyA) [BES31426.1]
  Ef22C036LT_39690 (MalS) [BES33762.1]
GH23
  Ef22C036LT_02630 [BES30056.1]
  Ef22C036LT_10910 (MltF) [BES30884.1]
  Ef22C036LT_06240 (SltY) [BES30417.1]
  Ef22C036LT_32600 (MltC) [BES33053.1]
  Ef22C036LT_22360 (EmtA) [BES32029.1]
  Ef22C036LT_43390 [BES34132.1]
GH23+CBM50+CBM50
  Ef22C036LT_08600 (MltD) [BES30653.1]
GH24
  Ef22C036LT_05690 [BES30362.1]
  Ef22C036LT_44000 [BES34193.1]
GH25
  Ef22C036LT_26540 [BES32447.1]
GH31
  Ef22C036LT_00520 (fragment) [BES29845.1]
  Ef22C036LT_00500 (fragment) [BES29843.1]
GH32
  Ef22C036LT_32750 [BES33068.1]
GH37
  Ef22C036LT_39110 [BES33704.1]
  Ef22C036LT_22330 (TreA) [BES32026.1]
GH38
  Ef22C036LT_28260 (MngB) [BES32619.1]
GH73
  Ef22C036LT_23220 (FlgJ) [BES32115.1]
GH77
  Ef22C036LT_37890 (MalQ) [BES33582.1]
GH102
  Ef22C036LT_08740 (MltA) [BES30667.1]
GH103
  Ef22C036LT_09800 (MltB) [BES30773.1]
GH104
  Ef22C036LT_25350 [BES32328.1]
GH186
  Ef22C036LT_23520 (MdoG) [BES32145.1]
  Ef22C036LT_19580 (OpgD) [BES31751.1]
GHnc
  Ef22C036LT_39680 [BES33761.1]
  Ef22C036LT_23070 (YceG) [BES32100.1]
GT2
  Ef22C036LT_13970 (ArnC) [BES31190.1]
  Ef22C036LT_38640 [BES33657.1]
  Ef22C036LT_25920 [BES32385.1]
  Ef22C036LT_39270 (BcsA) [BES33720.1]
  Ef22C036LT_26140 (WcaA) [BES32407.1]
  Ef22C036LT_23510 (MdoH) [BES32144.1]
  Ef22C036LT_25840 [BES32377.1]
  Ef22C036LT_26100 (WcaE) [BES32403.1]
  Ef22C036LT_40080 (WaaH) [BES33801.1]
  Ef22C036LT_23770 (PgaC) [BES32170.1]
  Ef22C036LT_16280 [BES31421.1]
GT4
  Ef22C036LT_00780 (RfaG) [BES29871.1]
  Ef22C036LT_00810 (WaaB) [BES29874.1]
  Ef22C036LT_00860 [BES29879.1]
  Ef22C036LT_26050 (WcaI) [BES32398.1]
  Ef22C036LT_25900 [BES32383.1]
  Ef22C036LT_25990 (WcaL) [BES32392.1]
  Ef22C036LT_26120 (WcaC) [BES32405.1]
  Ef22C036LT_23870 (CapU) [BES32180.1]
GT5
  Ef22C036LT_38110 (GlgA) [BES33604.1]
GT8
  Ef22C036LT_00830 (RfaJ) [BES29876.1]
  Ef22C036LT_00820 (WaaO) [BES29875.1]
GT9
  Ef22C036LT_00770 (RfaQ) [BES29870.1]
  Ef22C036LT_00890 (RfaF) [BES29882.1]
  Ef22C036LT_00880 (RfaC) [BES29881.1]
GT19
  Ef22C036LT_08360 (LpxB) [BES30629.1]
GT20
  Ef22C036LT_15960 (OtsA) [BES31389.1]
GT26
  Ef22C036LT_40820 (WecG) [BES33875.1]
GT28
  Ef22C036LT_07440 (MurG) [BES30537.1]
GT30
  Ef22C036LT_00760 (WaaA) [BES29869.1]
GT35
  Ef22C036LT_38100 (GlgP) [BES33603.1]
  Ef22C036LT_37900 (MalP) [BES33583.1]
GT51
  Ef22C036LT_11740 (PbpC) [BES30967.1]
  Ef22C036LT_08040 (MrcB) [BES30597.1]
  Ef22C036LT_37680 (MrcA) [BES33561.1]
  Ef22C036LT_36060 (MtgA) [BES33399.1]
GT52
  Ef22C036LT_00800 [BES29873.1]
GT56
  Ef22C036LT_40840 (RffT) [BES33877.1]
GT73
  Ef22C036LT_00850 (WaaZ) [BES29878.1]
GT83
  Ef22C036LT_13940 (ArnT) [BES31187.1]
GT119
  Ef22C036LT_07430 (FtsW) [BES30536.1]
  Ef22C036LT_29240 (MrdB) [BES32717.1]
GT120
  Ef22C036LT_40830 (WzyE) [BES33876.1]
GT121
  Ef22C036LT_00870 (RfaL) [BES29880.1]
GTnc
  Ef22C036LT_31630 (NrfB) [BES32956.1]
CE4+GH153
  Ef22C036LT_23760 (PgaB) [BES32169.1]
CE8
  Ef22C036LT_27970 [BES32590.1]
CE9
  Ef22C036LT_28970 (NagA) [BES32690.1]
CE11
  Ef22C036LT_07500 (LpxC) [BES30543.1]
CBM34+GH13
  Ef22C036LT_30620 (MalZ) [BES32855.1]
CBM48+GH13
  Ef22C036LT_38140 (GlgB) [BES33607.1]
  Ef22C036LT_38130 (GlgX) [BES33606.1]
CBM50
  Ef22C036LT_10130 (KbP) [BES30806.1]
  Ef22C036LT_09350 [BES30728.1]
  Ef22C036LT_16830 (MepM) [BES31476.1]